# Sulfur relay system - Kocuria rosea
KEGG pathway krs04122
Organism: Kocuria rosea (Prokaryotes > Bacteria > Actinomycetota > Kocuria)
Projected from a reference pathway through KEGG orthologs, so not all of it need apply to this organism.
Class: Genetic Information Processing > Folding, sorting and degradation

[Interactions and regulation (reference wiring, genes placed by orthology)]
EQG70_06650 [iscS]/EQG70_00375 [iscS] activates EQG70_15315 [TST]/EQG70_10910 [TST].
EQG70_14855 [moaD]/EQG70_02010 [moaD] binds moeB.
EQG70_14855 [moaD]/EQG70_02010 [moaD] activates EQG70_14780 [MOCS2B].
EQG70_06650 [iscS]/EQG70_00375 [iscS] activates moeB.

[Genes]
EQG70_06650: cysteine desulfurase [K04487; EC 2.8.1.7]
EQG70_00375: cysteine desulfurase [K04487; EC 2.8.1.7]
EQG70_15315: sulfurtransferase [K01011; EC 2.8.1.1, 2.8.1.2]
EQG70_10910: sulfurtransferase [K01011; EC 2.8.1.1, 2.8.1.2]
mnmA (EQG70_06655): tRNA 2-thiouridine(34) synthase MnmA [K00566; EC 2.8.1.13]
EQG70_14780: molybdenum cofactor biosynthesis protein MoaE [K03635; EC 2.8.1.12]
moaA (EQG70_15755): GTP 3',8-cyclase MoaA [K03639; EC 4.1.99.22]
moaA (EQG70_14850): GTP 3',8-cyclase MoaA [K03639; EC 4.1.99.22]
moaA (EQG70_02005): GTP 3',8-cyclase MoaA [K03639; EC 4.1.99.22]
EQG70_14855: MoaD/ThiS family protein [K03636]
EQG70_02010: MoaD/ThiS family protein [K03636]
moeB (EQG70_01160): molybdopterin-synthase adenylyltransferase MoeB [K21147; EC 2.7.7.80, 2.7.7.-, 2.8.1.11, 2.8.1.-]
moeB (EQG70_14775): molybdopterin-synthase adenylyltransferase MoeB [K21147; EC 2.7.7.80, 2.7.7.-, 2.8.1.11, 2.8.1.-]
moaC (EQG70_14790): cyclic pyranopterin monophosphate synthase MoaC [K03637; EC 4.6.1.17]
thiS (EQG70_01150): sulfur carrier protein ThiS [K03154]
